# Glycosphingolipid biosynthesis - lacto and neolacto series - Frankliniella occidentalis (western flower thrips)
KEGG pathway foc00601
Organism: Frankliniella occidentalis (western flower thrips) (Eukaryotes > Animals > Insects > other Insecta)
Derived from the reference map by orthology, which does not show that the pathway is active here.
Class: Metabolism > Glycan biosynthesis and metabolism

Reactions:
Lc3Cer => Lc4Cer. UDP-D-galactose + Lc3Cer <=> UDP + Lc4Cer (R06006, EC 2.4.1.86). Catalysed by beta-1,3-galactosyltransferase 1: 113207602.
Lc4Cer => IV2Fuc-Lc4Cer. GDP-L-fucose + Lc4Cer <=> GDP + IV2Fuc-Lc4Cer (R06156, EC 2.4.1.69). Catalysed by galactoside 2-L-fucosyltransferase 1/2: 113208685.
(Gal)3 (Glc)1 (GlcNAc)1 (Cer)1 => Type IB glycolipid. GDP-L-fucose + G00038 <=> GDP + Type IB glycolipid (R06170, EC 2.4.1.69). Catalysed by galactoside 2-L-fucosyltransferase 1/2: 113208685.
nLc6Cer => VI2Fuc-nLc6. GDP-L-fucose + nLc6Cer <=> GDP + VI2Fuc-nLc6 (R06035, EC 2.4.1.69). Catalysed by galactoside 2-L-fucosyltransferase 1/2: 113208685.
IV3Gala-nLc4-Cer => Type II B antigen. GDP-L-fucose + IV3Gala-nLc4-Cer <=> GDP + Type II B antigen (R06027, EC 2.4.1.-). Catalysed by galactoside 2-L-fucosyltransferase 1/2: 113208685.
Paragloboside => IV2Fuc-nLc4Cer. GDP-L-fucose + Paragloboside <=> GDP + IV2Fuc-nLc4Cer (R06024, EC 2.4.1.69). Catalysed by galactoside 2-L-fucosyltransferase 1/2: 113208685.
Paragloboside => IV4Gala-nLc4-Cer. UDP-D-galactose + Paragloboside <=> UDP + IV4Gala-nLc4-Cer (R11375, EC 2.4.1.228). Catalysed by lactosylceramide 4-alpha-galactosyltransferase: 113213782.
Gal-TypeIIA glycolipid => Type IIIH glycolipid. GDP-L-fucose + Gal-TypeIIA glycolipid <=> GDP + Type IIIH glycolipid (R06031, EC 2.4.1.69). Catalysed by galactoside 2-L-fucosyltransferase 1/2: 113208685.
(Gal)4 (GalNAc)1 (Glc)1 (GlcNAc)2 (LFuc)1 (Cer)1 => (Gal)4 (GalNAc)1 (Glc)1 (GlcNAc)2 (LFuc)2 (Cer)1. GDP-L-fucose + G00073 <=> GDP + G00074 (R06041, EC 2.4.1.69). Catalysed by galactoside 2-L-fucosyltransferase 1/2: 113208685.
GDP-L-fucose + iso-nLc8Cer <=> GDP + Monofucosyllactoisooctaosylceramide (R06085, EC 2.4.1.69). Catalysed by galactoside 2-L-fucosyltransferase 1/2: 113208685.
GDP-L-fucose + Monofucosyllactoisooctaosylceramide <=> GDP + G00079 (R06086, EC 2.4.1.69). Catalysed by galactoside 2-L-fucosyltransferase 1/2: 113208685.
GDP-L-fucose + iso-nLc8Cer <=> GDP + Monofucosyllactoisooctaosylceramide (R06089, EC 2.4.1.69). Catalysed by galactoside 2-L-fucosyltransferase 1/2: 113208685.
GDP-L-fucose + Monofucosyllactoisooctaosylceramide <=> GDP + G00079 (R06090, EC 2.4.1.69). Catalysed by galactoside 2-L-fucosyltransferase 1/2: 113208685.
